# Steroid degradation - Labilibaculum antarcticum
KEGG pathway mbas00984
Organism: Labilibaculum antarcticum (Prokaryotes > Bacteria > Bacteroidota > Labilibaculum)
The steps and any description are KEGG's general ones. This genome's genes are matched to them by orthology.
Class: Metabolism > Xenobiotics biodegradation and metabolism

Reactions
- 3-[(3aS,4S,5R,7aS)-5-Hydroxy-7a-methyl-1-oxooctahydro-1H-inden-4-yl]-3-oxopropanoyl-CoA => Acetyl-CoA + (3aS,4S,5R,7aS)-5-Hydroxy-7a-methyl-1-oxooctahydro-1H-indene-4-carboxyl-CoA. 3-[(3aS,4S,5R,7aS)-5-Hydroxy-7a-methyl-1-oxooctahydro-1H-inden-4-yl]-3-oxopropanoyl-CoA + CoA <=> (3aS,4S,5R,7aS)-5-Hydroxy-7a-methyl-1-oxooctahydro-1H-indene-4-carboxyl-CoA + Acetyl-CoA (R13479, EC 2.3.1.16). Catalysed by acetyl-CoA acyltransferase: ALGA_0886.
- 9-Carboxy-6-methyl-3,7-dioxononanoyl-CoA => Acetyl-CoA + 7-Carboxy-4-methyl-5-oxoheptanoyl-CoA. 9-Carboxy-6-methyl-3,7-dioxononanoyl-CoA + CoA <=> 7-Carboxy-4-methyl-5-oxoheptanoyl-CoA + Acetyl-CoA (R13483, EC 2.3.1.16). Catalysed by acetyl-CoA acyltransferase: ALGA_0886.
- 3,24-Dioxocholest-4-en-26-oyl-CoA => Propanoyl-CoA + 3-Oxochol-4-en-24-oyl-CoA. 3,24-Dioxocholest-4-en-26-oyl-CoA + CoA <=> 3-Oxochol-4-en-24-oyl-CoA + Propanoyl-CoA (R13467, EC 2.3.1.16). Catalysed by acetyl-CoA acyltransferase: ALGA_0886.
- 3,22-Dioxochol-4-en-24-oyl-CoA => Acetyl-CoA + 3-Oxopregnene-20-carboxyl-CoA. 3,22-Dioxochol-4-en-24-oyl-CoA + CoA <=> 3-Oxopregnene-20-carboxyl-CoA + Acetyl-CoA (R13471, EC 2.3.1.16). Catalysed by acetyl-CoA acyltransferase: ALGA_0886.
